Monobactam biosynthesis - Thermodesulfovibrio yellowstonii
KEGG pathway tye00261
Organism: Thermodesulfovibrio yellowstonii (Prokaryotes > Bacteria > Nitrospirota > Thermodesulfovibrio)
The steps and any description are KEGG's general ones. This genome's genes are matched to them by orthology.
Class: Metabolism > Biosynthesis of other secondary metabolites

Reactions
* L-Aspartate => 4-Phospho-L-aspartate. ATP + L-Aspartate <=> ADP + 4-Phospho-L-aspartate (R00480, EC 2.7.2.4). Catalysed by aspartate kinase: THEYE_A1522.
* Sulfate => Adenylyl sulfate. ATP + Sulfate <=> Diphosphate + Adenylyl sulfate (R00529, EC 2.7.7.4). Catalysed by sulfate adenylyltransferase: sat (THEYE_A1835).
* Pyruvate + L-Aspartate 4-semialdehyde => (2S,4S)-4-Hydroxy-2,3,4,5-tetrahydrodipicolinate. L-Aspartate 4-semialdehyde + Pyruvate <=> (2S,4S)-4-Hydroxy-2,3,4,5-tetrahydrodipicolinate + H2O (R10147, EC 4.3.3.7). Catalysed by 4-hydroxy-tetrahydrodipicolinate synthase: dapA (THEYE_A0933).
* (2S,4S)-4-Hydroxy-2,3,4,5-tetrahydrodipicolinate => 2,3,4,5-Tetrahydrodipicolinate. 2,3,4,5-Tetrahydrodipicolinate + NAD+ + H2O <=> (2S,4S)-4-Hydroxy-2,3,4,5-tetrahydrodipicolinate + NADH + H+ (R04198, EC 1.17.1.8). Catalysed by 4-hydroxy-tetrahydrodipicolinate reductase: dapB1 (THEYE_A1597), dapB2 (THEYE_A1649).
* (2S,4S)-4-Hydroxy-2,3,4,5-tetrahydrodipicolinate => 2,3,4,5-Tetrahydrodipicolinate. 2,3,4,5-Tetrahydrodipicolinate + NADP+ + H2O <=> (2S,4S)-4-Hydroxy-2,3,4,5-tetrahydrodipicolinate + NADPH + H+ (R04199, EC 1.17.1.8). Catalysed by 4-hydroxy-tetrahydrodipicolinate reductase: dapB1, dapB2.
* (S)-4-Hydroxymandelate => 4-Hydroxyphenylglyoxylate. (S)-4-Hydroxymandelate + Oxygen <=> 4-Hydroxyphenylglyoxylate + Hydrogen peroxide (R06633, EC 1.1.3.46). Catalysed by 4-hydroxymandelate oxidase: THEYE_A0075.

Other genes on the map
* asd (THEYE_A0113): aspartate-semialdehyde dehydrogenase [K00133; EC 1.2.1.11]
